Vitamin B2 metabolism in Cohnella laeviribosi DSM 21336
Subsystem of AGORA2 Cohnella laeviribosi DSM 21336, a genome-scale metabolic model of Cohnella laeviribosi DSM 21336, version 2.01. It holds 13 reactions and 11 genes.

reaction | equation | compartment | EC | gene rule | PMID
DB4PS: 3,4-Dihydroxy-2-butanone-4-phosphate synthase | D-ribulose 5-phosphate(2-) → 3,4-dihydroxy-2-butanone 4-phosphate + Formate + proton | cytosol | 4.1.99.12 | F560_RS0114605 and F560_RS0114605 | -
RBFSa: riboflavin synthase | 4-(1-D-Ribitylamino)-5-aminouracil + 3,4-dihydroxy-2-butanone 4-phosphate → 6,7-Dimethyl-8-(1-D-ribityl)lumazine + 2 Water + hydrogenphosphate | cytosol | 2.5.1.9 | F560_RS0114600 | -
RBFSb: riboflavin synthase | 2 6,7-Dimethyl-8-(1-D-ribityl)lumazine → 4-(1-D-Ribitylamino)-5-aminouracil + Riboflavin | cytosol | 2.5.1.9 | F560_RS0114610 | -
RBFK: Riboflavin Kinase | ATP + Riboflavin → ADP + FMN + proton | cytosol | 2.7.1.26 | F560_RS0100890 and F560_RS0100890 | -
FMNAT: FMN Adenylyltransferase | ATP + FMN + proton → Flavin adenine dinucleotide oxidized + Diphosphate | cytosol | 2.7.7.2 | F560_RS0100890 and F560_RS0100890 | -
FMNRx: FMN reductase | FMN + proton + Nicotinamide adenine dinucleotide - reduced → Reduced FMN + Nicotinamide adenine dinucleotide | cytosol | 1.5.1.29 | F560_RS0107335 | -
FERO: Ferroxidase | 4 Fe2+ + 4 proton + O2 → 4 Fe3+ + 2 Water | cytosol | 1.16.3.1 | F560_RS0102080 | -
GTPCII: GTP cyclohydrolase II | GTP + 3 Water → 2,5-Diamino-6-hydroxy-4-(5-phosphoribosylamino)-pyrimidine + Formate + 2 proton + Diphosphate | cytosol | 3.5.4.25 | F560_RS0114605 | -
DHPPDA: diaminohydroxyphosphoribosylaminopyrimidine deaminase | 2,5-Diamino-6-hydroxy-4-(5-phosphoribosylamino)-pyrimidine + Water + proton → 5-Amino-6-(5-phosphoribosylamino)uracil + Ammonium | cytosol | 3.5.4.26 | F560_RS0114615 and F560_RS0114615 | -
APRAUR: 5-amino-6-(5-phosphoribosylamino)uracil reductase | 5-Amino-6-(5-phosphoribosylamino)uracil + proton + Nicotinamide adenine dinucleotide phosphate - reduced → 5-Amino-6-(5-phosphoribitylamino)uracil + Nicotinamide adenine dinucleotide phosphate | cytosol | 1.1.1.193 | F560_RS0114615 | -
PMDPHT: pyrimidine phosphatase | 5-Amino-6-(5-phosphoribitylamino)uracil + Water → 4-(1-D-Ribitylamino)-5-aminouracil + hydrogenphosphate | cytosol | 3.1.3.- | - | -
GTPDPK: GTP diphosphokinase | ATP + GTP → AMP + Guanosine 3-diphosphate 5-triphosphate + proton | cytosol | 2.7.6.5 | F560_RS0104025 or (F560_RS0105180 or F560_RS0104230) | -
NTD5_a: 5-Nucleotidase (dTMP) | Water + NMN → hydrogenphosphate + N-Ribosylnicotinamide | cytosol | 3.1.3.35, 3.1.3.5, 3.1.3.89 | F560_RS0121605 | -